MapMan bin: Protein modification > phosphorylation > TKL protein kinase superfamily > LRR-XIII protein kinase families
Species: Vanilla planifolia
Database: MapMan bin assignment (PLAZA 5.0)
Identifier: 18.4.1.13
Parent bin: Protein modification > phosphorylation > TKL protein kinase superfamily
Child terms with annotated genes: Protein modification > phosphorylation > TKL protein kinase superfamily > LRR-XIII protein kinase families > protein kinase (LRR-XIIIa) (3); Protein modification > phosphorylation > TKL protein kinase superfamily > LRR-XIII protein kinase families > protein kinase (LRR-XIIIb) (2)

Protein modification > phosphorylation > TKL protein kinase superfamily > LRR-XIII protein kinase families > protein kinase (LRR-XIIIa) (3):
- HPP92_000494
- HPP92_003428
- HPP92_017789

Protein modification > phosphorylation > TKL protein kinase superfamily > LRR-XIII protein kinase families > protein kinase (LRR-XIIIb) (2):
- HPP92_004370
- HPP92_003295
